Polypeptide chain elongation in Anaerocolumna aminovalerica

Class: Protein biosynthesis. Proteins placed by automatic annotation (unreviewed entries).

Other members. Genes: efp (SAMN04489757_10442, A0A1I5CV77)
